A KEGG organism pathway
Organism: Gambusia affinis (western mosquitofish) (Eukaryotes > Animals > Fishes > other Teleostei)
The steps and any description are KEGG's general ones. This genome's genes are matched to them by orthology.

Reaction sequence 1
Step 1: L-Methionine => S-Adenosyl-L-methionine. Orthophosphate + Diphosphate + S-Adenosyl-L-methionine <=> ATP + L-Methionine + H2O (R00177, EC 2.5.1.6). Catalysed by S-adenosylmethionine synthetase: mat2al (122819739), mat2ab (122828143), mat1a (122843045), mat2b (122844829), mat2aa (122846886).
Step 2: S-Adenosyl-L-methionine => S-Adenosyl-L-homocysteine. S-Adenosyl-L-methionine + DNA cytosine <=> S-Adenosyl-L-homocysteine + 5-Methylcytosine in DNA (R04858, EC 2.1.1.37). Catalysed by DNA (cytosine-5)-methyltransferase 1: dnmt1 (122821550); DNA (cytosine-5)-methyltransferase 3: 122825118, dnmt3ab (122845960).
Step 3: S-Adenosyl-L-homocysteine => L-Homocysteine. S-Adenosyl-L-homocysteine + H2O <=> Adenosine + L-Homocysteine (R00192, EC 3.13.2.1). Catalysed by adenosylhomocysteinase: ahcyl2b (122826040), ahcy (122834297), 122834619, 122835622, 122837124.
Step 4: L-Serine + L-Homocysteine => L-Cystathionine. L-Serine + L-Homocysteine <=> L-Cystathionine + H2O (R01290, EC 4.2.1.22). Catalysed by cystathionine beta-synthase: 122827278, cbsb (122839401).

Reaction sequence 2 (genes listed for only part of it)
Step 1: L-Methionine => S-Adenosyl-L-methionine. Reaction R00177 (mat2al, mat2ab, mat1a, mat2b, mat2aa), as in step 1 of reaction sequence 1.
Step 2: S-Adenosyl-L-methionine => S-Adenosylmethioninamine. S-Adenosyl-L-methionine + H+ <=> S-Adenosylmethioninamine + CO2 (R00178, EC 4.1.1.50). Catalysed by S-adenosylmethionine decarboxylase: amd1 (122824825).
Step 3: S-Adenosylmethioninamine => 5'-Methylthioadenosine. S-Adenosylmethioninamine + Putrescine <=> 5'-Methylthioadenosine + Spermidine (R01920, EC 2.5.1.16). Catalysed by spermidine synthase: srm (122834646).
Step 4: 5'-Methylthioadenosine => 5-Methylthio-D-ribose. Reaction R01401. No gene is listed for this step.
Step 5: 5-Methylthio-D-ribose => S-Methyl-5-thio-D-ribose 1-phosphate. Reaction R04143. No gene is listed for this step.
  Alternative to steps 4-5: 5'-Methylthioadenosine => S-Methyl-5-thio-D-ribose 1-phosphate. 5'-Methylthioadenosine + Orthophosphate <=> Adenine + S-Methyl-5-thio-D-ribose 1-phosphate (R01402, EC 2.4.2.28). Catalysed by 5'-methylthioadenosine phosphorylase: mtap (122829936); purine-nucleoside/S-methyl-5'-thioadenosine phosphorylase / adenosine deaminase: lacc1 (122839804).
Step 6: S-Methyl-5-thio-D-ribose 1-phosphate <=> S-Methyl-5-thio-D-ribulose 1-phosphate (R04420, EC 5.3.1.23). Catalysed by methylthioribose-1-phosphate isomerase: mri1 (122829641).
Step 7: S-Methyl-5-thio-D-ribulose 1-phosphate => 2,3-Diketo-5-methylthiopentyl-1-phosphate. S-Methyl-5-thio-D-ribulose 1-phosphate <=> 2,3-Diketo-5-methylthiopentyl-1-phosphate + H2O (R07392, EC 4.2.1.109). Catalysed by methylthioribulose-1-phosphate dehydratase: 122844868.
Step 8: 2,3-Diketo-5-methylthiopentyl-1-phosphate => 2-Hydroxy-3-keto-5-methylthiopentenyl-1-phosphate. Reaction R07393. No gene is listed for this step.
Step 9: 2-Hydroxy-3-keto-5-methylthiopentenyl-1-phosphate => 1,2-Dihydroxy-5-(methylthio)pent-1-en-3-one. Reaction R07394. No gene is listed for this step.
  Alternative to steps 8-9: 2,3-Diketo-5-methylthiopentyl-1-phosphate => 1,2-Dihydroxy-5-(methylthio)pent-1-en-3-one. 2,3-Diketo-5-methylthiopentyl-1-phosphate + H2O <=> 1,2-Dihydroxy-5-(methylthio)pent-1-en-3-one + Orthophosphate (R07395, EC 3.1.3.77). Catalysed by enolase-phosphatase E1: enoph1 (122819742).
Step 10: 1,2-Dihydroxy-5-(methylthio)pent-1-en-3-one => 4-Methylthio-2-oxobutanoic acid. 1,2-Dihydroxy-5-(methylthio)pent-1-en-3-one + Oxygen <=> 4-Methylthio-2-oxobutanoic acid + Formate (R07364, EC 1.13.11.54). Catalysed by 1,2-dihydroxy-3-keto-5-methylthiopentene dioxygenase: adi1 (122845647).
Step 11: 4-Methylthio-2-oxobutanoic acid => L-Methionine. Reaction R07396 or R12507. No gene is listed for this step.

Further reactions
  L-Cystathionine => L-Homocysteine. L-Cystathionine + H2O <=> L-Homocysteine + Ammonia + Pyruvate (R01286, EC 4.4.1.13). Catalysed by kynurenine---oxoglutarate transaminase / cysteine-S-conjugate beta-lyase / glutamine---phenylpyruvate transaminase: 122838168, kyat1 (122846775).
  L-Homocysteine => L-Methionine. 5-Methyltetrahydrofolate + L-Homocysteine <=> Tetrahydrofolate + L-Methionine (R00946, EC 2.1.1.13). Catalysed by 5-methyltetrahydrofolate--homocysteine methyltransferase: mtr (122823148).
  L-Cystathionine <=> L-Cysteine. L-Cystathionine + H2O <=> L-Cysteine + Ammonia + 2-Oxobutanoate (R01001, EC 4.4.1.1). Catalysed by cystathionine gamma-lyase: cth (122838706).
  4-Methylthio-2-oxobutanoic acid => L-Methionine. L-Methionine + H2O + Oxygen <=> 4-Methylthio-2-oxobutanoic acid + Ammonia + Hydrogen peroxide (R00648, EC 1.4.3.2). Catalysed by L-amino-acid oxidase: 122820715, 122820716, 122820989, 122820990, il4i1 (122833314).
  S-Adenosyl-L-methionine => S-Adenosyl-L-homocysteine. S-Adenosyl-L-methionine + Glycine <=> S-Adenosyl-L-homocysteine + Sarcosine (R00367, EC 2.1.1.20). Catalysed by glycine N-methyltransferase: gnmt (122845739).
  S-Adenosylmethioninamine => 5'-Methylthioadenosine. S-Adenosylmethioninamine + Spermidine <=> 5'-Methylthioadenosine + Spermine (R02869, EC 2.5.1.22). Catalysed by spermine synthase: sms (122844452).
  1,2-Dihydroxy-5-(methylthio)pent-1-en-3-one => 3-(Methylthio)propanoate. 1,2-Dihydroxy-5-(methylthio)pent-1-en-3-one + Oxygen <=> 3-(Methylthio)propanoate + Formate + CO (R07363, EC 1.13.11.53). Catalysed by 1,2-dihydroxy-3-keto-5-methylthiopentene dioxygenase: adi1.
  L-Homocysteine => L-Methionine. Betaine + L-Homocysteine <=> N,N-Dimethylglycine + L-Methionine (R02821, EC 2.1.1.5). Catalysed by betaine-homocysteine S-methyltransferase: bhmt (122819377), 122827328, 122827332.
  L-Homocysteine => L-Methionine. S-Methyl-L-methionine + L-Homocysteine <=> 2 L-Methionine (R11063, EC 2.1.1.10). Catalysed by homocysteine S-methyltransferase: zgc:172121 (122838295).
  2-Oxobutanoate <=> (S)-2-Aminobutanoate. (S)-2-Aminobutanoate + 2-Oxoglutarate <=> 2-Oxobutanoate + L-Glutamate (R10991, EC 2.6.1.42). Catalysed by branched-chain amino acid aminotransferase: 122822617, 122826806.
  (S)-2-Aminobutanoate => gamma-L-Glutamyl-L-2-aminobutyrate. ATP + L-Glutamate + (S)-2-Aminobutanoate <=> ADP + Orthophosphate + gamma-L-Glutamyl-L-2-aminobutyrate (R10993, EC 6.3.2.2). Catalysed by glutamate---cysteine ligase catalytic subunit: gclc (122842336); glutamate---cysteine ligase regulatory subunit: gclm (122838247).
  gamma-L-Glutamyl-L-2-aminobutyrate => Ophthalmate. ATP + gamma-L-Glutamyl-L-2-aminobutyrate + Glycine <=> ADP + Orthophosphate + Ophthalmate (R10994, EC 6.3.2.3). Catalysed by glutathione synthase: gss (122831931).
  2-Oxobutanoate <=> (S)-2-Aminobutanoate. L-Alanine + 2-Oxobutanoate <=> Pyruvate + (S)-2-Aminobutanoate (R10992, EC 2.6.1.44). Catalysed by alanine-glyoxylate transaminase / (R)-3-amino-2-methylpropionate-pyruvate transaminase: agxt2 (122819621).
  L-Cysteine <=> Pyruvate. L-Cysteine + H2O <=> Hydrogen sulfide + Pyruvate + Ammonia (R00782, EC 4.4.1.1, 4.4.1.13). Catalysed by kynurenine---oxoglutarate transaminase / cysteine-S-conjugate beta-lyase / glutamine---phenylpyruvate transaminase: 122838168, kyat1; cystathionine gamma-lyase: cth.
  L-Cysteine => 3-Sulfino-L-alanine. L-Cysteine + Oxygen <=> 3-Sulfino-L-alanine (R00893, EC 1.13.11.20). Catalysed by cysteine dioxygenase: cdo1 (122827904).
  3-Sulfino-L-alanine => 3-Sulfinylpyruvate. 3-Sulfino-L-alanine + 2-Oxoglutarate <=> 3-Sulfinylpyruvate + L-Glutamate (R02619, EC 2.6.1.1). Catalysed by aspartate aminotransferase, cytoplasmic: 122830292, got1 (122842394); aspartate aminotransferase, mitochondrial: got2b (122843286).
  L-Cysteine <=> Mercaptopyruvate. L-Cysteine + 2-Oxoglutarate <=> Mercaptopyruvate + L-Glutamate (R00895, EC 2.6.1.3). Catalysed by cysteine transaminase: zgc:110843 (122837236).
  Mercaptopyruvate => 3-Mercaptolactate. 3-Mercaptolactate + NAD+ <=> Mercaptopyruvate + NADH + H+ (R03104, EC 1.1.1.27). Catalysed by L-lactate dehydrogenase: ldhba (122826050), ldha (122835760), ldhbb (122835792).
  Mercaptopyruvate => Pyruvate. Mercaptopyruvate + Thioredoxin <=> Hydrogen sulfide + Pyruvate + Thioredoxin disulfide (R03105, EC 2.8.1.2). Catalysed by thiosulfate/3-mercaptopyruvate sulfurtransferase: 122822226, 122822228, 122830321.
  L-Cysteine <=> Mercaptopyruvate. L-Cysteine + 2-Oxoglutarate <=> Mercaptopyruvate + Glutamate (R00896, EC 2.6.1.1). Catalysed by aspartate aminotransferase, cytoplasmic: 122830292, got1; aspartate aminotransferase, mitochondrial: got2b.
  L-Cysteate <=> 3-Sulfopyruvate. L-Cysteate + 2-Oxoglutarate <=> 3-Sulfopyruvate + L-Glutamate (R02433, EC 2.6.1.1). Catalysed by aspartate aminotransferase, cytoplasmic: 122830292, got1; aspartate aminotransferase, mitochondrial: got2b.
  L-Cystine => Thiocysteine. L-Cystine + H2O <=> Pyruvate + Ammonia + Thiocysteine (R02408, EC 4.4.1.1, 4.4.1.13). Catalysed by kynurenine---oxoglutarate transaminase / cysteine-S-conjugate beta-lyase / glutamine---phenylpyruvate transaminase: 122838168, kyat1; cystathionine gamma-lyase: cth.
  L-Serine => Dehydroalanine. L-Serine <=> Dehydroalanine + H2O (R00590, EC 4.3.1.17). Catalysed by L-serine/L-threonine ammonia-lyase: 122827865, sdsl (122845735).
  O-Phospho-L-serine <=> 3-Phosphonooxypyruvate. O-Phospho-L-serine + 2-Oxoglutarate <=> 3-Phosphonooxypyruvate + L-Glutamate (R04173, EC 2.6.1.52). Catalysed by phosphoserine aminotransferase: psat1 (122827945).
  3-Phosphonooxypyruvate <=> 3-Phospho-D-glycerate. 3-Phospho-D-glycerate + NAD+ <=> 3-Phosphonooxypyruvate + NADH + H+ (R01513, EC 1.1.1.95). Catalysed by D-3-phosphoglycerate dehydrogenase / 2-oxoglutarate reductase: phgdh (122839658).
  (2R)-3-Sulfolactate <=> 3-Sulfopyruvate. (2R)-3-Sulfolactate + NAD+ <=> 3-Sulfopyruvate + NADH + H+ (R07136, EC 1.1.1.37). Catalysed by malate dehydrogenase: 122830265, mdh1ab (122842501); malate dehydrogenase: mdh2 (122831584).

This pathway is Cysteine and methionine metabolism - Gambusia affinis (western mosquitofish).
KEGG pathway gaf00270
Class: Metabolism > Amino acid metabolism

Modules complete in this genome
  Methionine degradation (M00035)
  Cysteine biosynthesis, homocysteine + serine => cysteine (M00338)
